Organism: Bilophila wadsworthia 3_1_6. Proteins placed by automatic annotation (unreviewed entries).

Sub-pathway: L-seryl-tRNA(Sec) from L-serine and tRNA(Sec)
Step 1 of 1: serine--tRNA ligase (EC 6.1.1.11). Genes: serS (HMPREF0179_01141, E5Y4M9)
  tRNA(Ser) + L-serine + ATP = L-seryl-tRNA(Ser) + AMP + diphosphate + H(+) [RHEA:12292]
  tRNA(Sec) + L-serine + ATP = L-seryl-tRNA(Sec) + AMP + diphosphate + H(+) [RHEA:42580]

Sub-pathway: selenocysteinyl-tRNA(Sec) from L-seryl-tRNA(Sec) (bacterial route)
Step 1 of 1: L-seryl-tRNA(Sec) selenium transferase (EC 2.9.1.1). Genes: selA (HMPREF0179_01096, E5Y4I4)
  L-seryl-tRNA(Sec) + selenophosphate + H(+) = L-selenocysteinyl-tRNA(Sec) + phosphate [RHEA:22728]

Pathway: selenocysteinyl-tRNA(Sec) biosynthesis (aminoacyl-trna biosynthesis) in Bilophila wadsworthia 3_1_6.
